Organism: Qipengyuania aquimaris. Proteins placed by automatic annotation (unreviewed entries).

Sub-pathway: menaquinol from 1,4-dihydroxy-2-naphthoate
Step 2 of 2: demethylmenaquinone methyltransferase (EC 2.1.1.163); 2-methoxy-6-polyprenyl-1,4-benzoquinol methylase (EC 2.1.1.201). Genes: ubiE (GRI34_09325, A0A6I4TQA2)
  a 2-demethylmenaquinol + S-adenosyl-L-methionine = a menaquinol + S-adenosyl-L-homocysteine + H(+) [RHEA:42640]
  a 2-methoxy-6-(all-trans-polyprenyl)benzene-1,4-diol + S-adenosyl-L-methionine = a 5-methoxy-2-methyl-3-(all-trans-polyprenyl)benzene-1,4-diol + S-adenosyl-L-homocysteine + H(+) [RHEA:28286]

Pathway: menaquinone biosynthesis (quinol/quinone metabolism) in Qipengyuania aquimaris.
